Pathway: Sulfur relay system - Lysobacter soli
KEGG pathway lsol04122
Organism: Lysobacter soli (Prokaryotes > Bacteria > other Gammaproteobacteria > Lysobacter)
Derived from the reference map by orthology, which does not show that the pathway is active here.
Class: Genetic Information Processing > Folding, sorting and degradation

Ubiquitin and ubiquitin-like proteins (Ubls) are signalling messengers that control many cellular functions, such as cell proliferation, apoptosis, and DNA repair. It is suggested that Ub-protein modification evolved from prokaryotic sulfurtransfer systems. Molybdenum cofactor (Moco) and thiamin are sulfur-containing cofactors whose biosynthesis includes a key sulfur transfer step that uses unique sulfur carrier proteins, MoaD and ThiS. Ubiquitin, MoaD, and ThiS are all structurally related proteins whose C-termini are activated through adenylation by homologous E1-like enzymes. s2T biosynthesis may share similar chemistry with Moco and thiamin synthesis. In Saccharomyces cerevisiae, Urm1 and Uba4 function as part of a ubl protein conjugation system, though they have sequence homology to bacterial sulfur-transfer enzymes and the ability to function in sulfur transfer.

[Interactions and regulation (reference wiring, genes placed by orthology)]
GOY17_12720 [moaD] binds moeB.
GOY17_12720 [moaD] activates GOY17_12715 [MOCS2B].

[Genes]
GOY17_06390: sulfurtransferase [K01011; EC 2.8.1.1, 2.8.1.2]
mnmA (GOY17_10460): tRNA 2-thiouridine(34) synthase MnmA [K00566; EC 2.8.1.13]
GOY17_12715: molybdenum cofactor biosynthesis protein MoaE [K03635; EC 2.8.1.12]
moaA (GOY17_12730): GTP 3',8-cyclase MoaA [K03639; EC 4.1.99.22]
GOY17_12720: molybdopterin synthase sulfur carrier subunit [K03636]
moeB (GOY17_08210): molybdopterin-synthase adenylyltransferase MoeB [K21147; EC 2.7.7.80, 2.7.7.-, 2.8.1.11, 2.8.1.-]
moaC (GOY17_12725): cyclic pyranopterin monophosphate synthase MoaC [K03637; EC 4.6.1.17]
moaB (GOY17_04800): molybdenum cofactor biosynthesis protein B [K03638; EC 2.7.7.75]
thiS (GOY17_15250): sulfur carrier protein ThiS [K03154]
